MapMan bin: RNA processing > RNA chaperone activities > RNA chaperone (CSP)
Species: Zea mays
Database: MapMan bin assignment (PLAZA 5.0)
Identifier: 16.7.1
Parent bin: RNA processing > RNA chaperone activities

Genes assigned to this bin (3):
- LOC100857032 (Cold shock protein 2)
- Zm00001eb012090
- Zm00001eb272030
